ELL2: predicted functional interactions
Reactome functional interaction network. Organism: Homo sapiens.

- ELL2 has a predicted functional interaction (classifier score) with AFF1 (0.90), AFF4 (0.92), CTR9 (0.89), EAF2 (0.90), ELL (0.93), MED18 (0.93), MED19 (0.97), MED26 (0.97), MED31 (0.88), MLLT1 (0.93), SRCAP (0.98).